MapMan bin: Cell cycle organisation > mitosis and meiosis > sister chromatid separation > spindle assembly checkpoint machinery > mitotic checkpoint kinase (MPS1)
Species: Punica granatum
Database: MapMan bin assignment (PLAZA 5.0)
Identifier: 13.3.4.5.6
Parent bin: Cell cycle organisation > mitosis and meiosis > sister chromatid separation > spindle assembly checkpoint machinery

Genes assigned to this bin (1):
- PGR042G3639
